Arginine and proline metabolism in Staphylococcus nepalensis ERR2221195
Subsystem of AGORA2 Staphylococcus nepalensis ERR2221195, a genome-scale metabolic model of Staphylococcus nepalensis ERR2221195, version 2.01. It holds 25 reactions and 28 genes.

1. 5-deoxyadenosine nuclosidase (5DOAN)
   5-Deoxyadenosine + H2O => 5-deoxyribose + Adenine  (cytosol)

2. allophanate hydrolase (ALPHNH), EC 3.5.1.54
   Allophanate + H2O + 3 H+ => 2 CO2 + 2 Ammonium  (cytosol)
   Genes: (ERR2221195.contigs.RAST.CDS.1202 or ERR2221195.contigs.RAST.CDS.2570) and (ERR2221195.contigs.RAST.CDS.1203 or ERR2221195.contigs.RAST.CDS.2571)

3. amidase (AMID), EC 3.5.1.4
   4-Guanidinobutanamide + H2O => 4-Guanidinobutanoate + Ammonium  (cytosol)
   Genes: ERR2221195.contigs.RAST.CDS.239

4. amidase (AMID2), EC 3.5.1.4
   H2O + 2-Phenylacetamide => Ammonium + phenylacetate  (cytosol)
   Genes: ERR2221195.contigs.RAST.CDS.239

5. amidase (AMID4), EC 3.5.1.4
   Acetamide + H2O => Acetate + Ammonium  (cytosol)
   Genes: ERR2221195.contigs.RAST.CDS.239

6. amidase (AMID5), EC 3.5.1.4
   Acrylamide + H2O => acrylate + Ammonium  (cytosol)
   Genes: ERR2221195.contigs.RAST.CDS.239

7. arginine decarboxylase (ARGDC), EC 4.1.1.19
   L-arginine + H+ => agmatinium(2+) + CO2  (cytosol)
   Genes: ERR2221195.contigs.RAST.CDS.212

8. agmatinase (AGMT), EC 3.5.3.11
   agmatinium(2+) + H2O => Putrescine + Urea  (cytosol)
   Genes: ERR2221195.contigs.RAST.CDS.1222

9. urease (UREA), EC 3.5.1.5
   H2O + 2 H+ + Urea => CO2 + 2 Ammonium  (cytosol)
   Genes: (ERR2221195.contigs.RAST.CDS.2015 and ERR2221195.contigs.RAST.CDS.2014 and ERR2221195.contigs.RAST.CDS.2016) or (ERR2221195.contigs.RAST.CDS.2020 and ERR2221195.contigs.RAST.CDS.2018 and ERR2221195.contigs.RAST.CDS.2017 and ERR2221195.contigs.RAST.CDS.2019)

10. Carbamate kinase (CBMK)
   ATP + CO2 + Ammonium => ADP + Carbamoyl phosphate + 2 H+  (cytosol)
   Genes: ERR2221195.contigs.RAST.CDS.1478

11. L-Erythro-4-Hydroxyglutamate:2-Oxoglutarate Aminotransferase (EHGLAT), EC 2.6.1.1
   2-Oxoglutarate + erythro-4-hydroxy-L-glutamate(1-) => 4-hydroxy-2-oxoglutarate(2-) + L-glutamate  (cytosol)
   Genes: ERR2221195.contigs.RAST.CDS.2532 or ERR2221195.contigs.RAST.CDS.733

12. 2-dehydro-3-deoxy-phosphogluconate aldolase (DDPGA), EC 4.1.2.14
   4-hydroxy-2-oxoglutarate(2-) <=> glyoxylate + Pyruvate  (cytosol)
   Genes: (ERR2221195.contigs.RAST.CDS.2381 or ERR2221195.contigs.RAST.CDS.1880) and (ERR2221195.contigs.RAST.CDS.1880 or ERR2221195.contigs.RAST.CDS.2381)

13. ornithine transacetylase (ORNTAC), EC 2.3.1.35
   N(2)-acetyl-L-ornithine + L-glutamate <=> N-acetyl-L-glutamate(2-) + Ornithine  (cytosol)
   Genes: ERR2221195.contigs.RAST.CDS.2063

14. acetylglutamate kinase (ACGK), EC 2.7.2.8
   N-acetyl-L-glutamate(2-) + ATP => N-acetyl-L-gamma-glutamyl phosphate(3-) + ADP  (cytosol)
   Genes: ERR2221195.contigs.RAST.CDS.2062

15. ornithine cyclodeaminase (ORNCD), EC 4.3.1.12
   Ornithine => Ammonium + L-proline  (cytosol)
   Genes: ERR2221195.contigs.RAST.CDS.2366

16. L-ProlineNADP+ 5-oxidoreductase (P5CRyr), EC 1.5.1.2
   NADP+ + L-proline <=> 1-Pyrroline-5-carboxylate + 2 H+ + NADPH  (cytosol)
   Genes: ERR2221195.contigs.RAST.CDS.907

17. L-ProlineNAD+ 5-Oxidoreductase (PRO1x), EC 1.5.1.2, 1.5.99.8
   NAD+ + L-proline => 1-Pyrroline-5-carboxylate + 2 H+ + NADH  (cytosol)
   Genes: ERR2221195.contigs.RAST.CDS.907

18. Proline Dehydrogenase (PROD2), EC 1.5.-.-, 1.5.99.8
   FAD + L-proline => 1-Pyrroline-5-carboxylate + FADH2 + H+  (cytosol)
   Genes: ERR2221195.contigs.RAST.CDS.506

19. ornithine transaminase (ORNTA), EC 2.6.1.13
   2-Oxoglutarate + Ornithine => L-Glutamate 5-semialdehyde + L-glutamate  (cytosol)
   Genes: ERR2221195.contigs.RAST.CDS.2065

20. methylthioadenosine nucleosidase (MTAN), EC 3.2.2.16
   5-Methylthioadenosine + H2O => 5-Methylthio-D-ribose + Adenine  (cytosol)
   Genes: ERR2221195.contigs.RAST.CDS.810 and ERR2221195.contigs.RAST.CDS.810

21. Nitric Oxide Synthase (Intermediate Forming) (NOS1), EC 1.14.13.39
   L-arginine + H+ + NADPH + O2 => H2O + NADP+ + N-(omega)-Hydroxyarginine  (cytosol)
   Genes: ERR2221195.contigs.RAST.CDS.754

22. N-(omega)-Hydroxyarginine,NADPH:oxygen oxidoreductase (nitric-oxide-forming) (NWHARGOX), EC 1.14.13.165
   NADPH + 2 N-(omega)-Hydroxyarginine + 2 O2 => 2 L-citrulline + 2 H2O + H+ + NADP+ + 2 Nitric oxide  (cytosol)
   Genes: ERR2221195.contigs.RAST.CDS.754

23. Proline dehydrogenase (trans-4-Hydroxy-L-proline) (PROD3), EC 1.5.99.8
   trans-4-hydroxy-L-proline + FAD <=> L-1-Pyrroline-3-hydroxy-5-carboxylate + FADH2 + H+  (cytosol)
   Genes: ERR2221195.contigs.RAST.CDS.506

24. Spermidine acetyltransferase (SPMDAT1), EC 2.3.1.57
   Acetyl-CoA + Spermidine => N(1)-acetylspermidinium(2+) + CoA + H+  (cytosol)
   Genes: ERR2221195.contigs.RAST.CDS.1087

25. Spermidine acetyltransferase (N8) (SPMDAT2), EC 2.3.1.57, 2.6.1.29
   Acetyl-CoA + Spermidine => CoA + H+ + N(8)-acetylspermidinium(2+)  (cytosol)
   Genes: ERR2221195.contigs.RAST.CDS.1087